# Homologous recombination - Sideroxydans lithotrophicus
KEGG pathway slt03440
Organism: Sideroxydans lithotrophicus (Prokaryotes > Bacteria > Betaproteobacteria > Sideroxydans)
Genes are placed on KEGG's reference pathway by orthology. The organism may not use every step.
Class: Genetic Information Processing > Replication and repair

Homologous recombination (HR) is essential for the accurate repair of DNA double-strand breaks (DSBs), potentially lethal lesions. HR takes place in the late S-G2 phase of the cell cycle and involves the generation of a single-stranded region of DNA, followed by strand invasion, formation of a Holliday junction, DNA synthesis using the intact strand as a template, branch migration and resolution. It is investigated that RecA/Rad51 family proteins play a central role. The breast cancer susceptibility protein Brca2 and the RecQ helicase BLM (Bloom syndrome mutated) are tumor suppressors that maintain genome integrity, at least in part, through HR.

[Genes]
Slit_1505: single-stranded-DNA-specific exonuclease RecJ [K07462; EC 3.1.-.-]
Slit_0800: single-strand binding protein [K03111]
Slit_1965: single-strand binding protein [K03111]
Slit_1284: DNA repair protein RecO [K03584]
Slit_1267: recombination protein RecR [K06187]
Slit_2105: recA protein [K03553]
Slit_2833: DNA polymerase I [K02335; EC 2.7.7.7]
Slit_0514: Holliday junction DNA helicase RuvA [K03550]
Slit_0515: Holliday junction DNA helicase RuvB [K03551; EC 5.6.2.4]
Slit_0512: crossover junction endodeoxyribonuclease RuvC [K01159; EC 3.1.21.10]
Slit_0311: ATP-dependent DNA helicase RecG [K03655; EC 5.6.2.4]
Slit_2567: DNA polymerase III, alpha subunit [K02337; EC 2.7.7.7]
Slit_0002: DNA polymerase III, beta subunit [K02338; EC 2.7.7.7]
Slit_1265: DNA polymerase III, subunits gamma and tau [K02343; EC 2.7.7.7]
Slit_2849: DNA polymerase III, delta subunit [K02340; EC 2.7.7.7]
Slit_1536: DNA polymerase III, delta prime subunit [K02341; EC 2.7.7.7]
Slit_1512: DNA polymerase III, epsilon subunit [K02342; EC 2.7.7.7]
Slit_2503: DNA polymerase III, epsilon subunit [K02342; EC 2.7.7.7]
Slit_2411: DNA polymerase III chi subunit HolC [K02339; EC 2.7.7.7]
Slit_0118: primosomal protein N' [K04066; EC 5.6.2.4]
Slit_1746: single-strand binding protein/primosomal replication protein N [K02686]
